Pathway: Aminobenzoate degradation - Marinobacter salinisoli
KEGG pathway msan00627
Organism: Marinobacter salinisoli (Prokaryotes > Bacteria > other Gammaproteobacteria > Marinobacter)
Derived from the reference map by orthology, which does not show that the pathway is active here.
Class: Metabolism > Xenobiotics biodegradation and metabolism

Reactions:
* Benzoyl phosphate => Benzoate. Benzoyl phosphate + H2O <=> Benzoate + Orthophosphate (R01421, EC 3.6.1.7). Catalysed by acylphosphatase: LPB19_12450.
* Phenol => 4-Hydroxybenzoate. 4-Hydroxybenzoate <=> Phenol + CO2 (R01238, EC 4.1.1.61). Catalysed by flavin prenyltransferase: LPB19_07505.
* Thiobenzamide => Thiobenzamide S-oxide. Thiobenzamide + Oxygen + NADPH + H+ <=> Thiobenzamide S-oxide + NADP+ + H2O (R07836, EC 1.14.13.-). Catalysed by monooxygenase: LPB19_16205.
* Thiobenzamide S-oxide => Thiobenzamide S,S-dioxide. Thiobenzamide S-oxide + NADPH + H+ + Oxygen <=> Thiobenzamide S,S-dioxide + NADP+ + H2O (R07837, EC 1.14.13.-). Catalysed by monooxygenase: LPB19_16205.
* Benzonitrile => Benzoate. Benzonitrile + 2 H2O <=> Benzoate + Ammonia (R05591, EC 3.5.5.1). Catalysed by nitrilase: LPB19_05505.
* Benzamide => Benzoate. Benzamide + H2O <=> Benzoate + Ammonia (R05590, EC 3.5.1.4). Catalysed by amidase: LPB19_04730, LPB19_08885, LPB19_14755.
